L-leucine biosynthesis in Hymenobacter aquaticus

Class: Amino-acid biosynthesis. Proteins placed by automatic annotation (unreviewed entries).

Sub-pathway: L-leucine from 3-methyl-2-oxobutanoate
Step 2 of 4: 3-isopropylmalate dehydratase (EC 4.2.1.33). Genes: leuC (E5K00_17920, A0A4Z0PWI0), leuD (E5K00_17925, A0A4Z0PXU0)
  (2R,3S)-3-isopropylmalate = (2S)-2-isopropylmalate [RHEA:32287]
Step 3 of 4: 3-isopropylmalate dehydrogenase (EC 1.1.1.85). Genes: leuB (E5K00_17930, A0A4Z0PWG3)
  (2R,3S)-3-isopropylmalate + NAD(+) = 4-methyl-2-oxopentanoate + CO2 + NADH [RHEA:32271]
Step 4 of 4: branched-chain-amino-acid transaminase (EC 2.6.1.42). Genes: E5K00_18760 (A0A4Z0PX54)
  L-valine + 2-oxoglutarate = 3-methyl-2-oxobutanoate + L-glutamate [RHEA:24813]
  L-leucine + 2-oxoglutarate = 4-methyl-2-oxopentanoate + L-glutamate [RHEA:18321]
  L-isoleucine + 2-oxoglutarate = (S)-3-methyl-2-oxopentanoate + L-glutamate [RHEA:24801]
Step 4 of 4: branched-chain-amino-acid transaminase (EC 2.6.1.42). Genes: ilvE (E5K00_17885, A0A4Z0PYY4)
  L-valine + 2-oxoglutarate = 3-methyl-2-oxobutanoate + L-glutamate [RHEA:24813]
  L-isoleucine + 2-oxoglutarate = (S)-3-methyl-2-oxopentanoate + L-glutamate [RHEA:24801]
  L-leucine + 2-oxoglutarate = 4-methyl-2-oxopentanoate + L-glutamate [RHEA:18321]
